Organism: Salipaludibacillus aurantiacus. Proteins placed by automatic annotation (unreviewed entries).

Sub-pathway: cob(II)yrinate a,c-diamide from sirohydrochlorin (anaerobic route)
Step 10 of 10: cobyrinate a,c-diamide synthase (glutamine-hydrolyzing) (EC 6.3.5.11). Genes: cbiA (SAMN05518684_104167, A0A1H9SDG8)
  cob(II)yrinate + 2 L-glutamine + 2 ATP + 2 H2O = cob(II)yrinate a,c diamide + 2 L-glutamate + 2 ADP + 2 phosphate + 2 H(+) [RHEA:26289]

Sub-pathway: adenosylcobalamin from cob(II)yrinate a,c-diamide
Step 2 of 7: corrinoid adenosyltransferase (EC 2.5.1.17). Genes: SAMN05518684_101241 (A0A1H9PCC9)
  2 cob(II)yrinate a,c diamide + reduced [electron-transfer flavoprotein] + 2 ATP = 2 adenosylcob(III)yrinate a,c-diamide + 2 triphosphate + oxidized [electron-transfer flavoprotein] + 3 H(+) [RHEA:11528]
  2 cob(II)alamin + reduced [electron-transfer flavoprotein] + 2 ATP = 2 adenosylcob(III)alamin + 2 triphosphate + oxidized [electron-transfer flavoprotein] + 3 H(+) [RHEA:28671]
Step 5 of 7: adenosylcobinamide-phosphate guanylyltransferase (EC 2.7.7.62); adenosylcobinamide kinase (EC 2.7.1.156). Genes: SAMN05518684_104176 (A0A1H9SGD1)
  adenosylcob(III)inamide phosphate + GTP + H(+) = adenosylcob(III)inamide-GDP + diphosphate [RHEA:22712]
  adenosylcob(III)inamide + GTP = adenosylcob(III)inamide phosphate + GDP + H(+) [RHEA:15765]
  adenosylcob(III)inamide + ATP = adenosylcob(III)inamide phosphate + ADP + H(+) [RHEA:15769]
Step 7 of 7: adenosylcobinamide-GDP ribazoletransferase (EC 2.7.8.26). Genes: cobS (SAMN05518684_104177, A0A1H9SE30)
  alpha-ribazole 5'-phosphate + adenosylcob(III)inamide-GDP = adenosylcob(III)alamin 5'-phosphate + GMP + H(+) [RHEA:23560]
  alpha-ribazole + adenosylcob(III)inamide-GDP = adenosylcob(III)alamin + GMP + H(+) [RHEA:16049]

Not placed at a step:
Member: threonine-phosphate decarboxylase (EC 4.1.1.81). Genes: SAMN05518684_104175 (A0A1H9SFU5)
  O-phospho-L-threonine + H(+) = (R)-1-aminopropan-2-yl phosphate + CO2 [RHEA:11492]
Other members. Genes: cobD (SAMN05518684_104174, A0A1H9SDZ3), cobQ (SAMN05518684_104168, A0A1H9SFY3), SAMN05518684_104179 (A0A1H9SGK2)

Pathway: adenosylcobalamin biosynthesis (cofactor biosynthesis) in Salipaludibacillus aurantiacus.
